Tetrahydrofolate interconversion in Solidesulfovibrio carbinoliphilus subsp. oakridgensis

Class: One-carbon metabolism. Proteins placed by automatic annotation (unreviewed entries).

Member: glycine hydroxymethyltransferase (EC 2.1.2.1). Genes: glyA (DFW101_1849, G7QA26)
  (6R)-5,10-methylene-5,6,7,8-tetrahydrofolate + glycine + H2O = (6S)-5,6,7,8-tetrahydrofolate + L-serine [RHEA:15481]
Member: methylenetetrahydrofolate reductase (NADH) (EC 1.5.1.54); methylenetetrahydrofolate reductase [NAD(P)H] (EC 1.5.1.20). Genes: DFW101_3606 (G7Q5P3)
  (6S)-5-methyl-5,6,7,8-tetrahydrofolate + NAD(+) = (6R)-5,10-methylene-5,6,7,8-tetrahydrofolate + NADH + H(+) [RHEA:19821]
Member: methenyltetrahydrofolate cyclohydrolase (EC 3.5.4.9); methylenetetrahydrofolate dehydrogenase (NADP(+)) (EC 1.5.1.5). Genes: folD (DFW101_1967, G7Q6N8)
  (6R)-5,10-methenyltetrahydrofolate + H2O = (6R)-10-formyltetrahydrofolate + H(+) [RHEA:23700]
  (6R)-5,10-methylene-5,6,7,8-tetrahydrofolate + NADP(+) = (6R)-5,10-methenyltetrahydrofolate + NADPH [RHEA:22812]
